MapMan bin: Vesicle trafficking > ER export trafficking > vesicle tethering
Species: Avicennia marina
Database: MapMan bin assignment (PLAZA 5.0)
Identifier: 22.1.3
Parent bin: Vesicle trafficking > ER export trafficking
Child terms with annotated genes: Vesicle trafficking > ER export trafficking > vesicle tethering > TRAPP-I tethering complex (8)

Vesicle trafficking > ER export trafficking > vesicle tethering > TRAPP-I tethering complex (8):
- MSTRG.11237
- MSTRG.12958
- MSTRG.16415
- MSTRG.19613
- MSTRG.27076
- MSTRG.4713
- MSTRG.6119
- MSTRG.6892
